A KEGG organism pathway
Organism: Megasphaera hexanoica (Prokaryotes > Bacteria > other Bacillota > Megasphaera)
Derived from the reference map by orthology, which does not show that the pathway is active here.

Reaction sequence 1 (genes listed for only part of it)
Step 1: 5-Phospho-alpha-D-ribose 1-diphosphate + L-Glutamine => 5-Phosphoribosylamine. 5-Phosphoribosylamine + Diphosphate + L-Glutamate <=> L-Glutamine + 5-Phospho-alpha-D-ribose 1-diphosphate + H2O (R01072, EC 2.4.2.14). Catalysed by amidophosphoribosyltransferase: ACT01_07215.
Step 2: 5-Phosphoribosylamine => 5'-Phosphoribosylglycinamide. ATP + 5-Phosphoribosylamine + Glycine <=> ADP + Orthophosphate + 5'-Phosphoribosylglycinamide (R04144, EC 6.3.4.13). Catalysed by phosphoribosylamine---glycine ligase: ACT01_07235.
Step 3: 5'-Phosphoribosylglycinamide => 5'-Phosphoribosyl-N-formylglycinamide. 10-Formyltetrahydrofolate + 5'-Phosphoribosylglycinamide <=> Tetrahydrofolate + 5'-Phosphoribosyl-N-formylglycinamide (R04325, EC 2.1.2.2). Catalysed by phosphoribosylglycinamide formyltransferase 1: ACT01_07225.
Step 4: 5'-Phosphoribosyl-N-formylglycinamide => 2-(Formamido)-N1-(5'-phosphoribosyl)acetamidine. ATP + 5'-Phosphoribosyl-N-formylglycinamide + L-Glutamine + H2O <=> ADP + Orthophosphate + 2-(Formamido)-N1-(5'-phosphoribosyl)acetamidine + L-Glutamate (R04463, EC 6.3.5.3). Catalysed by phosphoribosylformylglycinamidine synthase: ACT01_02885.
Step 5: 2-(Formamido)-N1-(5'-phosphoribosyl)acetamidine => Aminoimidazole ribotide. ATP + 2-(Formamido)-N1-(5'-phosphoribosyl)acetamidine <=> ADP + Orthophosphate + Aminoimidazole ribotide (R04208, EC 6.3.3.1). Catalysed by phosphoribosylformylglycinamidine cyclo-ligase: ACT01_07220.
Step 6: Aminoimidazole ribotide => 5-Carboxyamino-1-(5-phospho-D-ribosyl)imidazole. Reaction R07404. No gene is listed for this step.
Step 7: 5-Carboxyamino-1-(5-phospho-D-ribosyl)imidazole <=> 1-(5-Phospho-D-ribosyl)-5-amino-4-imidazolecarboxylate. Reaction R07405. No gene is listed for this step.
Step 8: 1-(5-Phospho-D-ribosyl)-5-amino-4-imidazolecarboxylate <=> 1-(5'-Phosphoribosyl)-5-amino-4-(N-succinocarboxamide)-imidazole. ATP + 1-(5-Phospho-D-ribosyl)-5-amino-4-imidazolecarboxylate + L-Aspartate <=> ADP + Orthophosphate + 1-(5'-Phosphoribosyl)-5-amino-4-(N-succinocarboxamide)-imidazole (R04591, EC 6.3.2.6). Catalysed by phosphoribosylaminoimidazole-succinocarboxamide synthase: ACT01_07245.
Step 9: 1-(5'-Phosphoribosyl)-5-amino-4-(N-succinocarboxamide)-imidazole <=> 1-(5'-Phosphoribosyl)-5-amino-4-imidazolecarboxamide. 1-(5'-Phosphoribosyl)-5-amino-4-(N-succinocarboxamide)-imidazole <=> Fumarate + 1-(5'-Phosphoribosyl)-5-amino-4-imidazolecarboxamide (R04559, EC 4.3.2.2). Catalysed by adenylosuccinate lyase: ACT01_02830.
Step 10: 1-(5'-Phosphoribosyl)-5-amino-4-imidazolecarboxamide => 1-(5'-Phosphoribosyl)-5-formamido-4-imidazolecarboxamide. 10-Formyltetrahydrofolate + 1-(5'-Phosphoribosyl)-5-amino-4-imidazolecarboxamide <=> Tetrahydrofolate + 1-(5'-Phosphoribosyl)-5-formamido-4-imidazolecarboxamide (R04560, EC 2.1.2.3). Catalysed by phosphoribosylaminoimidazolecarboxamide formyltransferase / IMP cyclohydrolase: ACT01_10910.
Step 11: 1-(5'-Phosphoribosyl)-5-formamido-4-imidazolecarboxamide <=> IMP. IMP + H2O <=> 1-(5'-Phosphoribosyl)-5-formamido-4-imidazolecarboxamide (R01127, EC 3.5.4.10). Catalysed by phosphoribosylaminoimidazolecarboxamide formyltransferase / IMP cyclohydrolase: ACT01_10910.

Reaction sequence 2 (genes listed for only part of it)
Step 1: IMP => Xanthosine 5'-phosphate. IMP + NAD+ + H2O <=> Xanthosine 5'-phosphate + NADH + H+ (R01130, EC 1.1.1.205). Catalysed by IMP dehydrogenase: ACT01_04270.
Step 2: Xanthosine 5'-phosphate => GMP. ATP + Xanthosine 5'-phosphate + Ammonia <=> AMP + Diphosphate + GMP (R01230, EC 6.3.5.2). Catalysed by GMP synthase (glutamine-hydrolysing): ACT01_05455. Alternatively: ATP + Xanthosine 5'-phosphate + L-Glutamine + H2O <=> AMP + Diphosphate + GMP + L-Glutamate (R01231, EC 6.3.5.2). Catalysed by GMP synthase (glutamine-hydrolysing): ACT01_05455.
Step 3: GMP <=> GDP. ATP + GMP <=> ADP + GDP (R00332, EC 2.7.4.8). Catalysed by guanylate kinase: ACT01_07090.
Step 4: GDP <=> GTP. Reaction R00330. No gene is listed for this step.

Reaction sequence 3 (genes listed for only part of it)
Step 1: AMP => IMP. Reaction R00181. No gene is listed for this step.
Step 2: IMP => Inosine. IMP + H2O <=> Inosine + Orthophosphate (R01126, EC 3.1.3.5). Catalysed by 5'/3'-nucleotidase: ACT01_04350; 5'-nucleotidase / UDP-sugar diphosphatase: ACT01_04560, ACT01_09100.
Step 3: From the substrate of step 1: AMP => Adenosine. AMP + H2O <=> Adenosine + Orthophosphate (R00183, EC 3.1.3.5). Catalysed by 5'/3'-nucleotidase: ACT01_04350; 5'-nucleotidase / UDP-sugar diphosphatase: ACT01_04560, ACT01_09100.
Step 4: Adenosine => Inosine. Adenosine + H2O <=> Inosine + Ammonia (R01560, EC 3.5.4.4). Catalysed by purine-nucleoside/S-methyl-5'-thioadenosine phosphorylase / adenosine deaminase: ACT01_00950.
Step 5: Inosine <=> Hypoxanthine. Inosine + Orthophosphate <=> Hypoxanthine + alpha-D-Ribose 1-phosphate (R01863, EC 2.4.2.1). Catalysed by purine-nucleoside phosphorylase: ACT01_01905; purine-nucleoside/S-methyl-5'-thioadenosine phosphorylase / adenosine deaminase: ACT01_00950; purine/pyrimidine-nucleoside phosphorylase: ACT01_03270.
Step 6: Hypoxanthine => Xanthine. Reaction R01768 or R01769. No gene is listed for this step.
Step 7: Xanthine => Urate. Reaction R02103 or R02107. No gene is listed for this step.

Reaction sequence 4 (genes listed for only part of it)
Step 1: IMP => N6-(1,2-Dicarboxyethyl)-AMP. GTP + IMP + L-Aspartate <=> GDP + Orthophosphate + N6-(1,2-Dicarboxyethyl)-AMP (R01135, EC 6.3.4.4). Catalysed by adenylosuccinate synthase: ACT01_02390.
Step 2: N6-(1,2-Dicarboxyethyl)-AMP => AMP. N6-(1,2-Dicarboxyethyl)-AMP <=> Fumarate + AMP (R01083, EC 4.3.2.2). Catalysed by adenylosuccinate lyase: ACT01_02830.
Step 3: AMP <=> ADP. ATP + AMP <=> 2 ADP (R00127, EC 2.7.4.3). Catalysed by adenylate kinase: ACT01_11700.
Step 4: ADP <=> ATP. Reaction R00331. No gene is listed for this step.

Reaction sequence 5 (genes listed for only part of it)
Step 1: GMP => Guanosine. GMP + H2O <=> Guanosine + Orthophosphate (R01227, EC 3.1.3.5). Catalysed by 5'/3'-nucleotidase: ACT01_04350; 5'-nucleotidase / UDP-sugar diphosphatase: ACT01_04560, ACT01_09100.
Step 2: Guanosine <=> Guanine. Guanosine + Orthophosphate <=> Guanine + alpha-D-Ribose 1-phosphate (R02147, EC 2.4.2.1). Catalysed by purine-nucleoside phosphorylase: ACT01_01905; purine-nucleoside/S-methyl-5'-thioadenosine phosphorylase / adenosine deaminase: ACT01_00950; purine/pyrimidine-nucleoside phosphorylase: ACT01_03270.
Step 3: Guanine => Xanthine. Reaction R01676. No gene is listed for this step.
Step 4: Xanthine => Urate. Reaction R02103 or R02107. No gene is listed for this step.

Further reactions
D-Ribose 5-phosphate => 5-Phospho-alpha-D-ribose 1-diphosphate. ATP + D-Ribose 5-phosphate <=> AMP + 5-Phospho-alpha-D-ribose 1-diphosphate (R01049, EC 2.7.6.1). Catalysed by ribose-phosphate pyrophosphokinase: ACT01_12590.
1-(5'-Phosphoribosyl)-5-amino-4-imidazolecarboxamide <=> 5-Amino-4-imidazolecarboxyamide. 1-(5'-Phosphoribosyl)-5-amino-4-imidazolecarboxamide + Diphosphate <=> 5-Amino-4-imidazolecarboxyamide + 5-Phospho-alpha-D-ribose 1-diphosphate (R04378, EC 2.4.2.7). Catalysed by adenine phosphoribosyltransferase: ACT01_07410, ACT01_01855.
Adenine => Hypoxanthine. Adenine + H2O <=> Hypoxanthine + Ammonia (R01244, EC 3.5.4.2). Catalysed by adenine deaminase: ACT01_08570, ACT01_01780; adenine deaminase: ACT01_01790.
Hypoxanthine => IMP. IMP + Diphosphate <=> Hypoxanthine + 5-Phospho-alpha-D-ribose 1-diphosphate (R01132, EC 2.4.2.8). Catalysed by hypoxanthine phosphoribosyltransferase: ACT01_04605.
Adenine <=> Deoxyadenosine. Deoxyadenosine + Orthophosphate <=> Adenine + 2-Deoxy-D-ribose 1-phosphate (R02557, EC 2.4.2.1). Catalysed by purine-nucleoside phosphorylase: ACT01_01905.
dAMP <=> dADP. ATP + dAMP <=> ADP + dADP (R01547, EC 2.7.4.3). Catalysed by adenylate kinase: ACT01_11700.
dAMP <=> Deoxyadenosine. dAMP + H2O <=> Deoxyadenosine + Orthophosphate (R02088, EC 3.1.3.5, 3.1.3.89). Catalysed by 5'/3'-nucleotidase: ACT01_04350; 5'-deoxynucleotidase: ACT01_06730; 5'-nucleotidase / UDP-sugar diphosphatase: ACT01_04560, ACT01_09100.
Deoxyinosine <=> Hypoxanthine. Deoxyinosine + Orthophosphate <=> Hypoxanthine + 2-Deoxy-D-ribose 1-phosphate (R02748, EC 2.4.2.1). Catalysed by purine-nucleoside phosphorylase: ACT01_01905.
AMP <=> Adenine. AMP + Diphosphate <=> Adenine + 5-Phospho-alpha-D-ribose 1-diphosphate (R00190, EC 2.4.2.7). Catalysed by adenine phosphoribosyltransferase: ACT01_07410, ACT01_01855.
Adenosine <=> Adenine. Adenosine + Orthophosphate <=> Adenine + alpha-D-Ribose 1-phosphate (R01561, EC 2.4.2.1). Catalysed by purine-nucleoside phosphorylase: ACT01_01905; purine-nucleoside/S-methyl-5'-thioadenosine phosphorylase / adenosine deaminase: ACT01_00950; purine/pyrimidine-nucleoside phosphorylase: ACT01_03270.
Xanthine => Xanthosine 5'-phosphate. Xanthosine 5'-phosphate + Diphosphate <=> Xanthine + 5-Phospho-alpha-D-ribose 1-diphosphate (R02142, EC 2.4.2.22, 2.4.2.8). Catalysed by hypoxanthine phosphoribosyltransferase: ACT01_04605; xanthine phosphoribosyltransferase: ACT01_02880.
Xanthosine 5'-phosphate => Xanthosine. Xanthosine 5'-phosphate + H2O <=> Xanthosine + Orthophosphate (R02719, EC 3.1.3.5). Catalysed by 5'/3'-nucleotidase: ACT01_04350; 5'-nucleotidase / UDP-sugar diphosphatase: ACT01_04560, ACT01_09100.
Xanthosine <=> Xanthine. Xanthosine + Orthophosphate <=> Xanthine + alpha-D-Ribose 1-phosphate (R02297, EC 2.4.2.1). Catalysed by purine-nucleoside phosphorylase: ACT01_01905; purine/pyrimidine-nucleoside phosphorylase: ACT01_03270.
Allantoate => (S)-Ureidoglycine. Allantoate + H2O <=> (S)-Ureidoglycine + Ammonia + CO2 (R02423, EC 3.5.3.9). Catalysed by allantoate deiminase: ACT01_11960.
Carbamoyl phosphate => HCO3- + Ammonia. ATP + Ammonia + HCO3- <=> ADP + Carbamoyl phosphate + H2O (R00150, EC 2.7.2.2). Catalysed by carbamate kinase: ACT01_13675.
ADP => dADP. dADP + Thioredoxin disulfide + H2O <=> Thioredoxin + ADP (R02017, EC 1.17.4.1). Catalysed by ribonucleoside-diphosphate reductase alpha chain: ACT01_01590.
ATP => dATP. ATP + Formate <=> dATP + CO2 + H2O (R11634, EC 1.1.98.6). Catalysed by ribonucleoside-triphosphate reductase (formate): ACT01_06875, ACT01_03070.
Guanine => GMP. GMP + Diphosphate <=> Guanine + 5-Phospho-alpha-D-ribose 1-diphosphate (R01229, EC 2.4.2.22, 2.4.2.8). Catalysed by hypoxanthine phosphoribosyltransferase: ACT01_04605; xanthine phosphoribosyltransferase: ACT01_02880.
GDP => dGDP. dGDP + Thioredoxin disulfide + H2O <=> GDP + Thioredoxin (R02019, EC 1.17.4.1). Catalysed by ribonucleoside-diphosphate reductase alpha chain: ACT01_01590.
dGTP => dGMP. dGTP + H2O <=> dGMP + Diphosphate (R01855, EC 3.6.1.-). Catalysed by XTP/dITP diphosphohydrolase: ACT01_09405.
dGMP <=> Deoxyguanosine. dGMP + H2O <=> Deoxyguanosine + Orthophosphate (R01968, EC 3.1.3.5, 3.1.3.89). Catalysed by 5'/3'-nucleotidase: ACT01_04350; 5'-deoxynucleotidase: ACT01_06730; 5'-nucleotidase / UDP-sugar diphosphatase: ACT01_04560, ACT01_09100.
dGMP <=> dGDP. ATP + dGMP <=> ADP + dGDP (R02090, EC 2.7.4.8). Catalysed by guanylate kinase: ACT01_07090.
N6-Succino-2-amino-2'-deoxyadenylate => dZMP. N6-Succino-2-amino-2'-deoxyadenylate <=> dZMP + Fumarate (R12851, EC 4.3.2.2). Catalysed by adenylosuccinate lyase: ACT01_02830.
dZMP => dZDP. dZMP + ATP <=> dZDP + ADP (R12852, EC 2.7.4.8). Catalysed by guanylate kinase: ACT01_07090.
Deoxyguanosine <=> Guanine. Deoxyguanosine + Orthophosphate <=> Guanine + 2-Deoxy-D-ribose 1-phosphate (R01969, EC 2.4.2.1). Catalysed by purine-nucleoside phosphorylase: ACT01_01905.
dGTP => Deoxyguanosine. dGTP + H2O <=> Deoxyguanosine + Triphosphate (R01856, EC 3.1.5.1). Catalysed by dGTPase: ACT01_00070.
GTP => Guanosine 3'-diphosphate 5'-triphosphate. ATP + GTP <=> AMP + Guanosine 3'-diphosphate 5'-triphosphate (R00429, EC 2.7.6.5). Catalysed by GTP diphosphokinase / guanosine-3',5'-bis(diphosphate) 3'-diphosphatase: ACT01_00535; GTP pyrophosphokinase: ACT01_07360.
Guanosine 3'-diphosphate 5'-triphosphate <=> Guanosine 3',5'-bis(diphosphate). Guanosine 3'-diphosphate 5'-triphosphate + H2O <=> Guanosine 3',5'-bis(diphosphate) + Orthophosphate (R03409, EC 3.6.1.11, 3.6.1.40). Catalysed by exopolyphosphatase / guanosine-5'-triphosphate,3'-diphosphate pyrophosphatase: ACT01_07965, ACT01_07970, ACT01_04595.
Guanosine 3',5'-bis(diphosphate) <=> GDP. Guanosine 3',5'-bis(diphosphate) + H2O <=> GDP + Diphosphate (R00336, EC 3.1.7.2). Catalysed by GTP diphosphokinase / guanosine-3',5'-bis(diphosphate) 3'-diphosphatase: ACT01_00535.
GTP => dGTP. GTP + Formate <=> dGTP + CO2 + H2O (R11633, EC 1.1.98.6). Catalysed by ribonucleoside-triphosphate reductase (formate): ACT01_06875, ACT01_03070.
ITP => IMP. ITP + H2O <=> IMP + Diphosphate (R00720, EC 3.6.1.66). Catalysed by XTP/dITP diphosphohydrolase: ACT01_09405.
ADP-ribose => D-Ribose 5-phosphate. ADP-ribose + H2O <=> AMP + D-Ribose 5-phosphate (R01054, EC 3.6.1.13, 3.6.1.-). Catalysed by ADP-ribose diphosphatase: ACT01_07265.
alpha-D-Ribose 1-phosphate <=> D-Ribose 5-phosphate (R01057, EC 5.4.2.2, 5.4.2.7). Catalysed by phosphoglucomutase: ACT01_09825; phosphopentomutase: ACT01_07270.
XTP => Xanthosine 5'-phosphate. XTP + H2O <=> Xanthosine 5'-phosphate + Diphosphate (R02720, EC 3.6.1.66). Catalysed by XTP/dITP diphosphohydrolase: ACT01_09405.
dITP => 2'-Deoxyinosine 5'-phosphate. dITP + H2O <=> 2'-Deoxyinosine 5'-phosphate + Diphosphate (R03531, EC 3.6.1.66). Catalysed by XTP/dITP diphosphohydrolase: ACT01_09405.
3'-AMP => Adenosine. 3'-AMP + H2O <=> Adenosine + Orthophosphate (R01562, EC 3.1.3.6). Catalysed by 5'/3'-nucleotidase: ACT01_04350.
Guanosine 3'-phosphate => Guanosine. Guanosine 3'-phosphate + H2O <=> Guanosine + Orthophosphate (R02148, EC 3.1.3.6). Catalysed by 5'/3'-nucleotidase: ACT01_04350.

Name of this pathway: Purine metabolism - Megasphaera hexanoica
KEGG pathway mhw00230
Class: Metabolism > Nucleotide metabolism

Modules complete in this genome
PRPP biosynthesis, ribose-5P => PRPP (M00005)
